Regulon: Sp_172040_pmpz targets (part 3 of 3)
Species: Spinacia oleracea
Database: PlantRegMap
Method: promoter scan with the factor's binding motif, no further support

Genes with the motif in their promoter, continued:
Sp_192461z9847, Sp_192461z9850, Sp_192461z9851, Sp_192461z9852, Sp_192471z9853, Sp_192471z9856, Sp_192471z9858, Sp_192471z9862, Sp_192471z9863, Sp_192471z9867, Sp_192471z9869, Sp_192471z9870, Sp_192471z9872, Sp_192471z9873, Sp_192471z9875, Sp_192471z9878, Sp_192471z9879, Sp_192471z9882, Sp_192480_ahxx, Sp_192481z9885, Sp_192481z9893, Sp_192481z9897, Sp_192481z9901, Sp_192481z9902, Sp_192481z9903,
Sp_192530_afpp, Sp_192661z9923, Sp_192760_ipzu, Sp_192790_huqf, Sp_192820_yzuj, Sp_192831z9933, Sp_192870_zryo, Sp_192891z9939, Sp_193080_qfpo, Sp_193091z9949, Sp_193120_trsy, Sp_193320_fugt, Sp_193390_qjyj, Sp_193781z10000, Sp_193781z10003, Sp_193781z10005, Sp_193781z10009, Sp_193781z10014, Sp_193781z10015, Sp_193781z10016, Sp_193781z10018, Sp_193781z10019, Sp_193781z10021, Sp_193781z10022, Sp_193781z10027,
Sp_193781z9993, Sp_193781z9999, Sp_193801z10032, Sp_193801z10033, Sp_193801z10035, Sp_193801z10036, Sp_193801z10037, Sp_193801z10038, Sp_193810_dkjg, Sp_193860_qyts, Sp_193900_snqp, Sp_193901z10040, Sp_193911z10044, Sp_194190_hxqe, Sp_194241z10063, Sp_194300_miud, Sp_194341z10067, Sp_194360_tnoh, Sp_194421z10073, Sp_194440_fgsx, Sp_194470_jfaw, Sp_194510_tznd, Sp_194600_ssqa, Sp_194601z10085, Sp_194660_ejtp,
Sp_194801z10106, Sp_194801z10107, Sp_194801z10108, Sp_194801z10109, Sp_194801z10114, Sp_194801z10115, Sp_194801z10116, Sp_194801z10117, Sp_194801z10118, Sp_194801z10122, Sp_194801z10124, Sp_194801z10125, Sp_194801z10126, Sp_194801z10127, Sp_194801z10128, Sp_194801z10129, Sp_194801z10130, Sp_194801z10131, Sp_194801z10135, Sp_194801z10136, Sp_194801z10137, Sp_194801z10139, Sp_194801z10140, Sp_194811z10141, Sp_194811z10142,
Sp_194920_iafn, Sp_194960_hfrm, Sp_195021z10163, Sp_195090_hckf, Sp_195131z10175, Sp_195140_qztw, Sp_195170_rids, Sp_195221z10180, Sp_195271z10189, Sp_195340_mcpp, Sp_195361z10198, Sp_195380_yzom, Sp_195430_uwex, Sp_195501z10206, Sp_195520_cahz, Sp_195630_ifkk, Sp_195631z10218, Sp_195631z10220, Sp_195631z10221, Sp_195631z10224, Sp_195631z10225, Sp_195631z10227, Sp_195631z10228, Sp_195631z10230, Sp_195631z10231,
Sp_195631z10234, Sp_195631z10236, Sp_195631z10241, Sp_195631z10248, Sp_195631z10251, Sp_195631z10255, Sp_195641z10266, Sp_195651z10270, Sp_195651z10271, Sp_195651z10272, Sp_195651z10281, Sp_195651z10282, Sp_195651z10283, Sp_195651z10284, Sp_195651z10285, Sp_195651z10286, Sp_195651z10287, Sp_195751z10296, Sp_195811z10312, Sp_195811z10313, Sp_195811z10320, Sp_195811z10321, Sp_195820_kunu, Sp_195940_wxuh, Sp_195990_dxiq,
Sp_196100_tjuw, Sp_196131z10347, Sp_196181z10351, Sp_196370_azrf, Sp_196440_geum, Sp_196481z10370, Sp_196701z10390, Sp_196711z10391, Sp_196740_rikn, Sp_196910_jywu, Sp_196920_ymht, Sp_197161z10436, Sp_197170_jfhe, Sp_197180_zzst, Sp_197321z10451, Sp_197351z10455, Sp_197351z10456, Sp_197351z10457, Sp_197351z10458, Sp_197351z10459, Sp_197351z10463, Sp_197351z10466, Sp_197351z10467, Sp_197351z10470, Sp_197351z10473,
Sp_197351z10476, Sp_197351z10478, Sp_197361z10482, Sp_197380_ughh, Sp_197400_tptq, Sp_197411z10497, Sp_197430_kjqj, Sp_197491z10511, Sp_197531z10514, Sp_197531z10518, Sp_197531z10520, Sp_197531z10522, Sp_197541z10538, Sp_197550_scpc, Sp_197551z10546, Sp_197551z10547, Sp_197551z10548, Sp_197551z10549, Sp_197551z10556, Sp_197561z10557, Sp_197561z10558, Sp_197561z10559, Sp_197561z10563, Sp_197561z10564, Sp_197561z10565,
Sp_197561z10570, Sp_197561z10571, Sp_197561z10572, Sp_197561z10573, Sp_197561z10574, Sp_197561z10576, Sp_197611z10583, Sp_197670_jnoc, Sp_197720_oynz, Sp_197800_zxhf, Sp_198020_wooo, Sp_198051z10611, Sp_198051z10613, Sp_198051z10616, Sp_198051z10617, Sp_198051z10626, Sp_198090_gnmo, Sp_198110_gmmc, Sp_198131z10635, Sp_198191z10643, Sp_198281z10651, Sp_198400_ifdq, Sp_198440_zxys, Sp_198561z10675, Sp_198660_eyww,
Sp_198740_jsxe, Sp_198891z10703, Sp_199030_hfxx, Sp_199031z10723, Sp_199031z10725, Sp_199041z10728, Sp_199041z10729, Sp_199041z10730, Sp_199041z10738, Sp_199041z10739, Sp_199041z10740, Sp_199041z10741, Sp_199041z10742, Sp_199041z10743, Sp_199041z10744, Sp_199051z10748, Sp_199051z10751, Sp_199100_tzyr, Sp_199190_hzce, Sp_199200_sinx, Sp_199240_kaff, Sp_199281z10773, Sp_199281z10774, Sp_199301z10776, Sp_199430_nsgm,
Sp_199470_ayfk, Sp_199491z10791, Sp_199571z10801, Sp_199571z10802, Sp_199571z10803, Sp_199571z10806, Sp_199571z10807, Sp_199571z10810, Sp_199571z10813, Sp_199571z10816, Sp_199571z10820, Sp_199571z10821, Sp_199581z10835, Sp_199581z10836, Sp_199581z10837, Sp_199581z10838, Sp_199581z10840, Sp_199581z10841, Sp_199581z10844, Sp_199581z10846, Sp_199581z10847, Sp_199581z10852, Sp_199581z10853, Sp_199581z10864, Sp_199581z10865,
Sp_199581z10872, Sp_199581z10878, Sp_199590_tkrp, Sp_199591z10882, Sp_199591z10890, Sp_199591z10891, Sp_199591z10895, Sp_199591z10896, Sp_199591z10898, Sp_199591z10899, Sp_199601z10911, Sp_199601z10915, Sp_199601z10916, Sp_199601z10917, Sp_199601z10919, Sp_199601z10924, Sp_199601z10927, Sp_199601z10928, Sp_199620_gixg, Sp_199660_knqf, Sp_199710_jrts, Sp_199860_rmdf, Sp_199890_rfuu, Sp_199910_ngzm, Sp_200001z10967,
Sp_200021z10973, Sp_200320_jkkr, Sp_200510_qzcm, Sp_200610_ncdw, Sp_200611z11019, Sp_200661z11022, Sp_200730_nxuk, Sp_200820_wcnt, Sp_200940_cswo, Sp_200950_dfjn, Sp_200981z11050, Sp_200990_henh, Sp_201210_gedh, Sp_201420_swen, Sp_201421z11088, Sp_201421z11089, Sp_201421z11090, Sp_201421z11093, Sp_201421z11094, Sp_201421z11095, Sp_201430_iuzo, Sp_201650_jayx, Sp_201741z11127, Sp_201951z11161, Sp_202000_nihk,
Sp_202051z11164, Sp_202060_tqmm, Sp_202210_yanm, Sp_202230_fhro, Sp_202310_fcai, Sp_202330_ksxo, Sp_202411z11215, Sp_202500_dytg, Sp_202521z11221, Sp_202531z11222, Sp_202560_ztui, Sp_202590_srrs, Sp_202630_ytgo, Sp_202660_nhkk, Sp_202670_auxu, Sp_202900_exar, Sp_202921z11263, Sp_202921z11266, Sp_202921z11269, Sp_202921z11276, Sp_202921z11277, Sp_202921z11281, Sp_202921z11285, Sp_202921z11286, Sp_202921z11299,
Sp_202921z11304, Sp_202921z11305, Sp_202921z11306, Sp_202921z11312, Sp_202921z11313, Sp_202921z11320, Sp_202921z11324, Sp_202921z11326, Sp_202921z11327, Sp_202921z11328, Sp_202921z11329, Sp_202921z11331, Sp_202921z11336, Sp_202921z11337, Sp_202921z11340, Sp_202921z11341, Sp_202921z11342, Sp_202921z11343, Sp_202921z11344, Sp_202921z11348, Sp_202921z11349, Sp_202921z11350, Sp_202921z11351, Sp_202921z11352, Sp_202921z11353,
Sp_202921z11358, Sp_202921z11361, Sp_202921z11363, Sp_202921z11366, Sp_202921z11367, Sp_202921z11383, Sp_202921z11388, Sp_202921z11392, Sp_202921z11393, Sp_202921z11402, Sp_202921z11405, Sp_202921z11406, Sp_202921z11417, Sp_202921z11418, Sp_202921z11419, Sp_202921z11420, Sp_202921z11421, Sp_202921z11424, Sp_202921z11429, Sp_202921z11431, Sp_202921z11432, Sp_202921z11435, Sp_202921z11436, Sp_202921z11438, Sp_202921z11440,
Sp_202921z11441, Sp_202921z11442, Sp_202921z11446, Sp_202931z11449, Sp_202931z11450, Sp_202931z11456, Sp_202931z11457, Sp_202931z11463, Sp_202931z11464, Sp_202931z11468, Sp_202931z11473, Sp_203041z11480, Sp_203081z11487, Sp_203181z11534, Sp_203280_xfcj, Sp_203360_nmyr, Sp_203410_zarw, Sp_203451z11584, Sp_203510_prnc, Sp_203671z11607, Sp_203671z11610, Sp_203680_xein, Sp_203810_aoqi, Sp_203931z11649, Sp_203931z11650,
Sp_203931z11651, Sp_203971z11659, Sp_203971z11661, Sp_204011z11690, Sp_204011z11691, Sp_204140_rroy, Sp_204210_ehye, Sp_204370_dfhn, Sp_204411z11720, Sp_204411z11721, Sp_204411z11725, Sp_204411z11727, Sp_204411z11731, Sp_204421z11735, Sp_204421z11738, Sp_204421z11739, Sp_204421z11747, Sp_204421z11748, Sp_204431z11752, Sp_204431z11754, Sp_204431z11755, Sp_204431z11759, Sp_204431z11760, Sp_204431z11761, Sp_204480_fkeu,
Sp_204541z11771, Sp_204541z11779, Sp_204541z11786, Sp_204580_ppdp, Sp_204710_rzws, Sp_204731z11836, Sp_204740_iyyp, Sp_204761z11841, Sp_204780_ikto, Sp_204810_kwsc, Sp_204840_pjkt, Sp_204851z11851, Sp_204961z11861, Sp_204980_cpdm, Sp_205031z11865, Sp_205081z11875, Sp_205091z11883, Sp_205091z11884, Sp_205141z11893, Sp_205421z11922, Sp_205490_oaoz, Sp_205491z11932, Sp_205510_zjpy, Sp_205711z11957, Sp_205711z11958,
Sp_205711z11959, Sp_205711z11960, Sp_205711z11962, Sp_205711z11963, Sp_205711z11964, Sp_205711z11966, Sp_205711z11967, Sp_205711z11968, Sp_205711z11971, Sp_205811z11977, Sp_205851z11979, Sp_206021z11997, Sp_206060_cgdn, Sp_206160_wins, Sp_206241z12044, Sp_206530_ouso, Sp_206571z12071, Sp_206590_hyiw, Sp_206610_mdwo, Sp_206660_rxry, Sp_206740_kamp, Sp_206751z12104, Sp_206751z12105, Sp_206751z12108, Sp_206751z12109,
Sp_206771z12112, Sp_206811z12116, Sp_206891z12123, Sp_207060_rqef, Sp_207120_uhfw, Sp_207130_oeek, Sp_207140_more, Sp_207420_nutt, Sp_207441z12165, Sp_207441z12166, Sp_207451z12168, Sp_207500_fgmj, Sp_207540_fiyf, Sp_207590_mtpq, Sp_207611z12198, Sp_207631z12199, Sp_207640_jrfa, Sp_207720_dqhf, Sp_207730_ewyk, Sp_207750_zroo, Sp_207801z12232, Sp_207801z12237, Sp_207801z12239, Sp_207801z12242, Sp_207811z12254,
Sp_207811z12255, Sp_207811z12259, Sp_207811z12264, Sp_207811z12265, Sp_207811z12266, Sp_207811z12267, Sp_207820_czwc, Sp_207821z12272, Sp_207821z12273, Sp_207821z12282, Sp_207821z12285, Sp_207821z12287, Sp_207821z12288, Sp_207821z12289, Sp_207821z12303, Sp_207821z12304, Sp_207821z12305, Sp_207821z12314, Sp_207821z12315, Sp_207821z12316, Sp_207821z12317, Sp_207821z12320, Sp_207821z12321, Sp_207821z12322, Sp_207821z12323,
Sp_207821z12324, Sp_207821z12327, Sp_207821z12329, Sp_207821z12330, Sp_207821z12336, Sp_207821z12337, Sp_207821z12338, Sp_207821z12340, Sp_207821z12347, Sp_207821z12348, Sp_207821z12349, Sp_207821z12350, Sp_207821z12353, Sp_207821z12354, Sp_207821z12360, Sp_207821z12363, Sp_207821z12368, Sp_207821z12369, Sp_207821z12371, Sp_207821z12372, Sp_207821z12377, Sp_207821z12378, Sp_207821z12379, Sp_207821z12382, Sp_207821z12385,
Sp_207821z12390, Sp_207821z12393, Sp_207821z12397, Sp_207821z12399, Sp_207821z12400, Sp_207821z12401, Sp_207821z12402, Sp_207821z12403, Sp_207821z12404, Sp_207821z12406, Sp_207821z12409, Sp_207821z12411, Sp_207821z12413, Sp_207821z12414, Sp_207821z12416, Sp_207821z12417, Sp_207821z12419, Sp_207821z12422, Sp_207831z12423, Sp_207831z12424, Sp_207831z12426, Sp_207831z12428, Sp_207831z12429, Sp_207831z12432, Sp_207831z12433,
Sp_207841z12440, Sp_207880_kaqs, Sp_207981z12453, Sp_207981z12454, Sp_207981z12458, Sp_207981z12460, Sp_208000_rwkg, Sp_208001z12481, Sp_208001z12490, Sp_208001z12491, Sp_208001z12492, Sp_208001z12494, Sp_208001z12495, Sp_208001z12496, Sp_208001z12497, Sp_208001z12498, Sp_208031z12506, Sp_208031z12507, Sp_208031z12508, Sp_208031z12536, Sp_208031z12545, Sp_208031z12547, Sp_208031z12548, Sp_208031z12553, Sp_208031z12554,
Sp_208031z12555, Sp_208031z12557, Sp_208031z12558, Sp_208031z12560, Sp_208031z12568, Sp_208031z12572, Sp_208031z12577, Sp_208031z12584, Sp_208031z12586, Sp_208031z12587, Sp_208031z12588, Sp_208031z12589, Sp_208031z12590, Sp_208031z12592, Sp_208031z12593, Sp_208031z12595, Sp_208040_ghzx, Sp_208041z12602, Sp_208041z12603, Sp_208041z12604, Sp_208041z12606, Sp_208041z12608, Sp_208041z12610, Sp_208041z12618, Sp_208041z12619,
Sp_208041z12620, Sp_208041z12622, Sp_208041z12638, Sp_208041z12640, Sp_208041z12642, Sp_208041z12643, Sp_208041z12647, Sp_208041z12648, Sp_208041z12649, Sp_208041z12652, Sp_208041z12653, Sp_208041z12658, Sp_208041z12659, Sp_208041z12661, Sp_208041z12665, Sp_208041z12673, Sp_208041z12674, Sp_208041z12675, Sp_208041z12676, Sp_208041z12677, Sp_208041z12679, Sp_208041z12683, Sp_208041z12694, Sp_208071z12753, Sp_208071z12758,
Sp_208071z12787, Sp_208071z12805, Sp_208111z12888, Sp_208120_maqg, Sp_208121z12890, Sp_208121z12893, Sp_208121z12911, Sp_208130_rxex, Sp_208141z12937, Sp_208151z12950, Sp_208161z12979, Sp_208181z13012, Sp_208181z13021, Sp_208181z13072, Sp_208181z13079, Sp_208181z13082, Sp_208181z13087, Sp_208181z13089, Sp_208181z13090, Sp_208191z13107, Sp_208201z13158, Sp_208201z13175, Sp_208210_crwp, Sp_208211z13211, Sp_208211z13212,
Sp_208211z13213, Sp_208211z13222, Sp_208211z13227, Sp_208211z13228, Sp_208211z13229, Sp_208211z13231, Sp_208211z13234, Sp_208211z13235, Sp_208211z13236, Sp_208211z13263, Sp_208211z13265, Sp_208211z13266, Sp_208211z13267, Sp_208211z13271, Sp_208211z13285, Sp_208211z13286, Sp_208211z13288, Sp_208211z13292, Sp_208220_crho, Sp_208221z13293, Sp_208221z13295, Sp_208231z13298, Sp_208231z13299, Sp_208231z13301, Sp_208231z13303,
Sp_208231z13305, Sp_208231z13306, Sp_208231z13309, Sp_208231z13312, Sp_208231z13313, Sp_208231z13314, Sp_208231z13322, Sp_208231z13323, Sp_208231z13324, Sp_208231z13326, Sp_208231z13330, Sp_208231z13333, Sp_208231z13334, Sp_208231z13335, Sp_208231z13336, Sp_208231z13337, Sp_208231z13339, Sp_208231z13343, Sp_208231z13345, Sp_208231z13346, Sp_208231z13347, Sp_208231z13356, Sp_208231z13357, Sp_208231z13361, Sp_208231z13370,
Sp_208231z13378, Sp_208231z13382, Sp_208231z13386, Sp_208231z13388, Sp_208231z13389, Sp_208231z13390, Sp_208231z13392, Sp_208231z13393, Sp_208231z13396, Sp_208231z13400, Sp_208231z13401, Sp_208231z13402, Sp_208231z13403, Sp_208231z13404, Sp_208231z13408, Sp_208231z13409, Sp_208231z13410, Sp_208231z13411, Sp_208231z13414, Sp_208231z13421, Sp_208231z13432, Sp_208231z13433, Sp_208231z13434, Sp_208231z13435, Sp_208231z13436,
Sp_208231z13437, Sp_208231z13441, Sp_208231z13442, Sp_208231z13443, Sp_208231z13444, Sp_208231z13445, Sp_208231z13450, Sp_208231z13452, Sp_208231z13453, Sp_208231z13457, Sp_208240_ajqc, Sp_208241z13463, Sp_208241z13465, Sp_208241z13470, Sp_208241z13475, Sp_208241z13477, Sp_208241z13478, Sp_208241z13479, Sp_208241z13480, Sp_208241z13495, Sp_208251z13514, Sp_208251z13517, Sp_208251z13518, Sp_208251z13521, Sp_208251z13522,
Sp_208251z13527, Sp_208251z13528, Sp_208251z13529, Sp_208251z13530, Sp_208251z13531, Sp_208251z13543, Sp_208251z13547, Sp_208251z13555, Sp_208251z13556, Sp_208251z13564, Sp_208251z13565, Sp_208251z13567, Sp_208251z13568, Sp_208251z13569, Sp_208251z13573, Sp_208251z13574, Sp_208251z13575, Sp_208251z13579, Sp_208251z13581, Sp_208251z13582, Sp_208251z13587, Sp_208251z13591, Sp_208251z13597, Sp_208251z13602, Sp_208251z13603,
Sp_208251z13606, Sp_208251z13607, Sp_208251z13608, Sp_208251z13614, Sp_208251z13615, Sp_208251z13616, Sp_208260_znrf, Sp_208261z13617, Sp_208261z13618, Sp_208261z13621, Sp_208261z13622, Sp_208261z13624, Sp_208261z13629, Sp_208261z13632, Sp_208261z13638, Sp_208261z13640, Sp_208261z13641, Sp_208271z13643, Sp_208271z13647, Sp_208311z13655, Sp_208331z13663, Sp_208341z13712, Sp_208351z13727, Sp_208351z13731, Sp_208351z13732,
Sp_208351z13733, Sp_208351z13740, Sp_208351z13741, Sp_208351z13744, Sp_208351z13751, Sp_208351z13752, Sp_208351z13753, Sp_208351z13754, Sp_208351z13755, Sp_208351z13756, Sp_208351z13757, Sp_208351z13760, Sp_208351z13761, Sp_208351z13764, Sp_208351z13772, Sp_208381z13792, Sp_208391z13808, Sp_208391z13814, Sp_208391z13815, Sp_208391z13817, Sp_208391z13826, Sp_208391z13829, Sp_208391z13835, Sp_208391z13838, Sp_208391z13840,
Sp_208391z13841, Sp_208391z13845, Sp_208391z13847, Sp_208391z13848, Sp_208391z13849, Sp_208391z13851, Sp_208391z13859, Sp_208391z13860, Sp_208391z13862, Sp_208391z13863, Sp_208391z13866, Sp_208391z13868, Sp_208391z13869, Sp_208391z13872, Sp_208391z13873, Sp_208391z13874, Sp_208391z13875, Sp_208391z13878, Sp_208391z13883, Sp_208391z13892, Sp_208400_arxp, Sp_208411z13897, Sp_208431z13909, Sp_208431z13910, Sp_208431z13911,
Sp_208431z13913, Sp_208431z13914, Sp_208431z13915, Sp_208431z13917, Sp_208431z13920, Sp_208431z13926, Sp_208431z13928, Sp_208431z13931, Sp_208431z13934, Sp_208431z13935, Sp_208431z13945, Sp_208431z13946, Sp_208431z13950, Sp_208431z13952, Sp_208431z13953, Sp_208431z13954, Sp_208431z13956, Sp_208431z13957, Sp_208431z13958, Sp_208431z13959, Sp_208441z13966, Sp_208441z13968, Sp_208441z13969, Sp_208441z13970, Sp_208441z13971,
Sp_208441z13977, Sp_208441z13980, Sp_208441z13981, Sp_208441z13983, Sp_208441z13984, Sp_208441z13988, Sp_208441z13990, Sp_208441z13993, Sp_208441z13994, Sp_208441z13997, Sp_208441z14000, Sp_208441z14003, Sp_208451z14009, Sp_208451z14019, Sp_208451z14054, Sp_208451z14055, Sp_208471z14080, Sp_208471z14081, Sp_208471z14082, Sp_208471z14083, Sp_208471z14085, Sp_208471z14086, Sp_208480_tswm, Sp_208481z14090, Sp_208481z14091,
Sp_208481z14097, Sp_208481z14098, Sp_208491z14110, Sp_208491z14111, Sp_208491z14112, Sp_208491z14113, Sp_208491z14114, Sp_208491z14115, Sp_208491z14116, Sp_208491z14123, Sp_208491z14153, Sp_208491z14165, Sp_208491z14166, Sp_208491z14192, Sp_208521z14232, Sp_208530_ygce, Sp_208551z14264, Sp_208551z14282, Sp_208571z14420, Sp_208571z14431, Sp_208591z14467, Sp_208591z14471, Sp_208591z14524, Sp_208591z14587, Sp_208591z14588,
Sp_208611z14624, Sp_208630_scas, Sp_208661z14644, Sp_208661z14663, Sp_208711z14774, Sp_208711z14787, Sp_208731z14800, Sp_208731z14802, Sp_208731z14809, Sp_208731z14812, Sp_208731z14814, Sp_208731z14815, Sp_208731z14817, Sp_208741z14831, Sp_208741z14836, Sp_208741z14837, Sp_208741z14838, Sp_208751z14840, Sp_208760_uxgc, Sp_208761z14844, Sp_208761z14845, Sp_208761z14846, Sp_208761z14847, Sp_208761z14851, Sp_208761z14853,
Sp_208761z14855, Sp_208771z14872, Sp_208771z14874, Sp_208781z14908, Sp_208781z14932, Sp_208781z14937, Sp_208781z14938, Sp_208781z14943, Sp_208781z14945, Sp_208781z14946, Sp_208781z14947, Sp_208781z14948, Sp_208781z14949, Sp_208781z14951, Sp_208781z14953, Sp_208781z14956, Sp_208781z14957, Sp_208781z14958, Sp_208781z14962, Sp_208781z14968, Sp_208781z15003, Sp_208781z15015, Sp_208781z15021, Sp_208781z15073, Sp_208781z15076,
Sp_208781z15077, Sp_208781z15083, Sp_208801z15100, Sp_208801z15109, Sp_208801z15110, Sp_208801z15114, Sp_208801z15115, Sp_208801z15116, Sp_208801z15117, Sp_208801z15119, Sp_208801z15120, Sp_208801z15126, Sp_208801z15127, Sp_208801z15128, Sp_208801z15131, Sp_208801z15134, Sp_208801z15135, Sp_208801z15136, Sp_208801z15137, Sp_208801z15138, Sp_208801z15139, Sp_208801z15142, Sp_208801z15143, Sp_208801z15145, Sp_208801z15150,
Sp_208801z15151, Sp_208811z15153, Sp_208811z15154, Sp_208811z15156, Sp_208811z15157, Sp_208821z15165, Sp_208821z15170, Sp_208821z15172, Sp_208821z15173, Sp_208821z15177, Sp_208821z15178, Sp_208851z15253, Sp_208851z15255, Sp_208851z15259, Sp_208851z15261, Sp_208851z15262, Sp_208851z15263, Sp_208851z15266, Sp_208851z15268, Sp_208851z15270, Sp_208851z15298, Sp_208871z15303, Sp_208891z15354, Sp_208921z15360, Sp_208921z15371,
Sp_208921z15396, Sp_208921z15400, Sp_208951z15424, Sp_208951z15435, Sp_208951z15436, Sp_208951z15443, Sp_208951z15460, Sp_208951z15461, Sp_208951z15462, Sp_208951z15463, Sp_208951z15468, Sp_208951z15469, Sp_208951z15476, Sp_208951z15477, Sp_208951z15480, Sp_208951z15481, Sp_208951z15482, Sp_208951z15484, Sp_208951z15488, Sp_208971z15504, Sp_208971z15505, Sp_208971z15506, Sp_208971z15507, Sp_208971z15511, Sp_208971z15512,
Sp_208971z15513, Sp_208971z15515, Sp_208971z15517, Sp_208971z15518, Sp_208971z15523, Sp_208971z15529, Sp_208971z15530, Sp_208971z15531, Sp_208971z15532, Sp_208971z15533, Sp_208971z15534, Sp_208981z15535, Sp_208981z15537, Sp_208981z15538, Sp_208981z15542, Sp_208981z15543, Sp_208981z15544, Sp_208981z15547, Sp_208991z15551, Sp_209041z15641, Sp_209071z15698, Sp_209101z15776, Sp_209131z15821, Sp_209131z15829, Sp_209161z15831,
Sp_209171z15849, Sp_209211z15867, Sp_209231z15969, Sp_209241z15979, Sp_209241z15980, Sp_209241z15981, Sp_209241z15982, Sp_209241z15984, Sp_209241z15990, Sp_209241z15991, Sp_209261z16033, Sp_209261z16051, Sp_209271z16102, Sp_209271z16105, Sp_209311z16135, Sp_209331z16146, Sp_209331z16147, Sp_209351z16179, Sp_209351z16180, Sp_209351z16181, Sp_209361z16191, Sp_209361z16196, Sp_209361z16203, Sp_209361z16204, Sp_209361z16205,
Sp_209421z16232, Sp_209421z16234, Sp_209480_fwfr, Sp_209521z16267, Sp_209561z16309, Sp_209581z16329, Sp_209581z16333, Sp_209581z16334, Sp_209581z16335, Sp_209581z16341, Sp_209581z16344, Sp_209581z16345, Sp_209591z16348, Sp_209591z16351, Sp_209631z16425, Sp_209631z16438, Sp_209641z16454, Sp_209670_zdpu, Sp_209721z16477, Sp_209721z16500, Sp_209721z16501, Sp_209721z16506, Sp_209751z16521, Sp_209751z16524, Sp_209751z16527,
Sp_209751z16528, Sp_209751z16529, Sp_209751z16530, Sp_209761z16543, Sp_209790_ytmj, Sp_209831z16602, Sp_209831z16608, Sp_209831z16610, Sp_209831z16611, Sp_209831z16613, Sp_209831z16614, Sp_209831z16616, Sp_209831z16617, Sp_209870_wqet, Sp_209871z16648, Sp_209881z16657, Sp_209900_mxht, Sp_209921z16697, Sp_210001z16733, Sp_210001z16755, Sp_210001z16760, Sp_210001z16762, Sp_210010_gnpu, Sp_210021z16783, Sp_210050_pqjy,
Sp_210090_ekmr, Sp_210211z16827, Sp_210211z16833, Sp_210211z16858, Sp_210271z16892, Sp_210271z16894, Sp_210291z16924, Sp_210301z16925, Sp_210340_iqne, Sp_210341z16946, Sp_210341z16958, Sp_210351z16959, Sp_210351z16961, Sp_210351z16963, Sp_210351z16964, Sp_210351z16965, Sp_210360_ucao, Sp_210401z17019, Sp_210410_kogx, Sp_210461z17078, Sp_210461z17082, Sp_210461z17088, Sp_210471z17103, Sp_210521z17132, Sp_210531z17136,
Sp_210531z17137, Sp_210531z17138, Sp_210531z17141, Sp_210571z17158, Sp_210571z17164, Sp_210701z17255, Sp_210831z17292, Sp_210880_iehg, Sp_210921z17313, Sp_210960_gqmz, Sp_210981z17351, Sp_211021z17370, Sp_211090_fpfd, Sp_211201z17394, Sp_211251z17419, Sp_211271z17435, Sp_211320_xhiz, Sp_211351z17468, Sp_211391z17507, Sp_211391z17513, Sp_211391z17515, Sp_211410_ewkf, Sp_211471z17554, Sp_211501z17561, Sp_211511z17566,
Sp_211521z17576, Sp_211550_nhdn, Sp_211571z17615, Sp_211591z17616, Sp_211591z17617, Sp_211670_qfwi, Sp_211691z17654, Sp_211691z17661, Sp_211691z17666, Sp_211711z17671, Sp_211801z17699, Sp_211820_gknm, Sp_211821z17714, Sp_211850_xxgd, Sp_211851z17727, Sp_211851z17731, Sp_211940_timy, Sp_211981z17795, Sp_212010_ngme, Sp_212201z17878, Sp_212270_qapk, Sp_212280_tetz, Sp_212281z17895, Sp_212311z17910, Sp_212330_ycki,
Sp_212361z17941, Sp_212401z17968, Sp_212440_aexn, Sp_212461z17979, Sp_212551z17989, Sp_212581z18021, Sp_212590_dksr, Sp_212720_xeat, Sp_212871z18068, Sp_212990_zwms, Sp_213030_wcxj, Sp_213081z18093, Sp_213121z18099, Sp_213161z18102, Sp_213220_watr, Sp_213230_ywyi, Sp_213511z18135, Sp_213550_ears, Sp_213590_gckk, Sp_213631z18142, Sp_213711z18163, Sp_213751z18174, Sp_213781z18180, Sp_213801z18185, Sp_213810_qrrd,
Sp_213811z18191, Sp_213951z18236, Sp_213960_mseg, Sp_214061z18268, Sp_214061z18271, Sp_214081z18279, Sp_214091z18285, Sp_214111z18287, Sp_214160_pdgw, Sp_214171z18302, Sp_214171z18304, Sp_214271z18326, Sp_214281z18329, Sp_214281z18332, Sp_214400_erpf, Sp_214441z18377, Sp_214481z18380, Sp_214531z18392, Sp_214541z18398, Sp_214541z18399, Sp_214590_sgaw, Sp_214691z18422, Sp_214981z18460, Sp_215041z18464, Sp_215070_yeeh,
Sp_215100_mphf, Sp_215111z18469, Sp_215111z18471, Sp_215131z18477, Sp_215201z18486, Sp_215281z18495, Sp_215321z18504, Sp_215530_teit, Sp_215691z18535, Sp_215920_chnc, Sp_216081z18574, Sp_216440_ueke, Sp_216491z18601, Sp_216750_sdgg, Sp_216920_xphu, Sp_216991z18624
